Scf00149.g10590 targets
Utricularia gibba, PlantRegMap

Method: promoter scan with the factor's binding motif, no further support

Genes with the motif in their promoter (355):
Scf00228.g13219, Scf00413.g17237, Scf00019.g2700, Scf00129.g9832, Scf00113.g9103, Scf00467.g18165, Scf00056.g5887, Scf00018.g2584, Scf00032.g3971, Scf00096.g8237, Scf00921.g22735, Scf00415.g17270, Scf00390.g16811, Scf00001.g9, Scf00610.g20067, Scf00533.g19111, Scf00001.g149, Scf00196.g12182, Scf00472.g18231, Scf00206.g12538, ctg25910.g27630, Scf01948.g25516, Scf00111.g8980, Scf01948.g25515, Scf00007.g1313,
Scf00046.g5153, Scf00001.g148, Scf00403.g17070, ctg14860.g27034, Scf00303.g15059, Scf00776.g21656, Scf00379.g16609, Scf01144.g23923, Scf00131.g9949, Scf00020.g2809, Scf00936.g22821, Scf00889.g22513, ctg17068.g27165, Scf00250.g13771, Scf00569.g19568, Scf00015.g2247, Scf00337.g15772, Scf01947.g25513, Scf00387.g16762, Scf00187.g11892, Scf00167.g11314, Scf00065.g6495, Scf00604.g20001, Scf00026.g3422, Scf00020.g2775,
Scf00022.g3038, Scf00063.g6417, Scf00549.g19334, Scf03024.g26092, Scf00006.g1148, Scf00009.g1544, Scf00934.g22804, Scf00128.g9807, Scf01352.g24596, Scf00383.g16696, Scf00030.g3799, Scf00416.g17299, Scf01581.g25087, Scf00255.g13911, Scf00464.g18108, Scf00464.g18103, Scf00330.g15608, Scf00230.g13268, Scf00558.g19439, Scf00218.g12925, Scf00076.g7101, Scf00285.g14657, Scf00558.g19438, Scf00838.g22135, Scf00566.g19527,
Scf00162.g11129, Scf00936.g22820, Scf00054.g5760, Scf00030.g3798, Scf00115.g9174, Scf00141.g10322, Scf00050.g5476, Scf00031.g3935, Scf00032.g3994, Scf00047.g5273, Scf00082.g7509, Scf00740.g21313, Scf01117.g23790, Scf00290.g14758, Scf00050.g5472, Scf01125.g23829, Scf00316.g15338, Scf00213.g12769, Scf00037.g4418, Scf00317.g15347, Scf00089.g7864, Scf01222.g24221, Scf04528.g26485, Scf00267.g14212, Scf01565.g25068,
Scf00003.g628, Scf00091.g7973, Scf00095.g8205, Scf00667.g20641, Scf00243.g13614, Scf00230.g13269, Scf00041.g4774, Scf00237.g13476, Scf00104.g8683, Scf00308.g15184, Scf00290.g14759, Scf00212.g12718, ctg20839.g27410, Scf00134.g10071, Scf00582.g19746, Scf00106.g8779, ctg54104.g28364, Scf00381.g16641, Scf00282.g14598, Scf00001.g56, Scf00206.g12537, Scf00050.g5478, Scf00293.g14824, Scf00338.g15788, Scf00901.g22602,
Scf00252.g13840, Scf00380.g16625, Scf00721.g21130, Scf00001.g77, Scf00465.g18116, Scf00015.g2248, Scf00895.g22562, Scf00625.g20190, Scf00088.g7807, Scf00069.g6761, Scf01262.g24342, Scf00088.g7789, Scf00465.g18118, Scf00168.g11320, Scf00705.g20979, Scf00950.g22902, Scf00478.g18311, Scf00053.g5661, Scf00055.g5857, Scf00038.g4489, Scf00033.g4053, Scf01279.g24389, Scf00465.g18119, Scf01004.g23213, Scf00190.g11965,
Scf00574.g19654, Scf00033.g4049, Scf00303.g15068, Scf00007.g1299, Scf00540.g19221, Scf00103.g8612, Scf00308.g15181, Scf00082.g7507, Scf00630.g20260, Scf00013.g2017, Scf00173.g11507, Scf00486.g18460, Scf00008.g1387, Scf00082.g7494, Scf00464.g18109, Scf00308.g15186, Scf00686.g20791, Scf00091.g7974, Scf00666.g20631, Scf00104.g8682, Scf00441.g17729, Scf00046.g5178, Scf00790.g21785, Scf00003.g608, ctg14860.g27035,
Scf00279.g14495, Scf00250.g13772, Scf01255.g24313, Scf00004.g796, Scf00056.g5867, Scf00251.g13819, Scf00116.g9255, Scf00016.g2365, Scf00002.g399, Scf00229.g13254, Scf00574.g19651, Scf00572.g19620, Scf00655.g20521, Scf00290.g14760, Scf00053.g5718, Scf01171.g24033, Scf00018.g2560, Scf00813.g21968, Scf00007.g1314, Scf00080.g7382, Scf00390.g16820, Scf01397.g24705, Scf00051.g5554, ctg33497.g27889, Scf00293.g14825,
Scf00316.g15325, Scf00021.g2919, Scf00760.g21505, Scf00173.g11506, Scf00001.g339, Scf00200.g12347, Scf00086.g7672, Scf00197.g12229, Scf00709.g21022, Scf00003.g696, Scf00153.g10765, Scf01737.g25294, Scf00259.g14004, Scf00248.g13724, Scf00676.g20726, ctg25149.g27601, Scf00575.g19661, Scf00500.g18673, Scf00696.g20906, ctg26568.g27648, Scf00464.g18110, Scf00244.g13621, Scf00387.g16761, ctg23955.g27537, Scf00051.g5564,
Scf00163.g11177, Scf00098.g8360, Scf00776.g21655, Scf00155.g10815, Scf00378.g16598, Scf00001.g78, Scf00118.g9362, Scf00232.g13323, Scf00024.g3229, Scf00052.g5577, ctg32194.g27841, Scf00181.g11718, Scf00076.g7106, Scf00496.g18622, Scf00023.g3164, ctg12846.g26871, Scf00490.g18543, Scf00093.g8117, Scf00109.g8904, Scf00094.g8130, Scf01498.g24939, Scf00654.g20504, Scf00005.g981, Scf00895.g22561, Scf00142.g10364,
Scf00377.g16575, Scf01785.g25346, Scf00003.g590, Scf00318.g15371, Scf00472.g18232, Scf00190.g11973, Scf00135.g10108, Scf00125.g9691, Scf00007.g1308, Scf00288.g14720, ctg12291.g26820, Scf00242.g13588, Scf00004.g884, Scf00009.g1508, Scf00165.g11231, Scf01044.g23430, Scf00004.g817, Scf00080.g7384, Scf00383.g16697, Scf00199.g12308, Scf00006.g1166, Scf00082.g7508, Scf00010.g1616, Scf00715.g21078, Scf00319.g15383,
Scf00080.g7361, Scf00332.g15652, Scf00838.g22134, ctg17735.g27218, Scf00341.g15850, Scf00252.g13839, Scf00015.g2216, Scf00162.g11128, Scf00018.g2574, ctg52414.g28330, Scf01205.g24157, Scf00358.g16198, Scf00380.g16626, Scf01264.g24348, Scf00667.g20640, Scf00965.g23005, Scf00033.g4037, Scf00288.g14721, Scf01352.g24597, Scf00264.g14126, Scf00493.g18581, Scf01409.g24741, Scf00101.g8535, Scf00001.g58, Scf00089.g7865,
Scf00230.g13287, Scf00029.g3704, Scf00060.g6165, Scf00041.g4750, Scf00030.g3805, ctg10553.g26639, Scf01779.g25342, Scf00209.g12623, Scf00163.g11174, Scf00125.g9690, Scf01027.g23347, Scf00358.g16210, Scf00244.g13641, Scf01397.g24704, Scf00050.g5458, Scf00790.g21784, Scf00523.g19003, Scf00111.g8998, Scf00190.g11964, Scf00060.g6180, Scf00276.g14417, Scf00092.g8040, Scf00582.g19745, Scf01171.g24034, Scf00061.g6281,
Scf00008.g1386, Scf00163.g11175, Scf00112.g9049, Scf00155.g10810, Scf01495.g24933, Scf00118.g9374, Scf00029.g3684, Scf00572.g19621, ctg53402.g28350, Scf01229.g24236, Scf00202.g12386, Scf00394.g16879, Scf00713.g21060, Scf00024.g3230, Scf00264.g14127, Scf00178.g11602, Scf01451.g24842, Scf00150.g10642, Scf00222.g13037, Scf00273.g14349, Scf00027.g3515, Scf00227.g13173, Scf00512.g18849, Scf00358.g16200, Scf00133.g10049,
Scf00891.g22530, Scf00029.g3703, Scf00794.g21817, Scf00031.g3934, Scf00216.g12864
